Regulon: Zosma165g00120 targets
Species: Zostera marina
Database: PlantRegMap
Method: promoter scan with the factor's binding motif, no further support

Genes with the motif in their promoter (315):
Zosma102g00130, Zosma108g00220, Zosma10g01260, Zosma110g00180, Zosma111g00150, Zosma112g00490, Zosma113g00310, Zosma113g00360, Zosma114g00280, Zosma114g00820, Zosma116g00350, Zosma116g00670, Zosma117g00200, Zosma11g00620, Zosma11g00700, Zosma11g01260, Zosma120g00270, Zosma121g00530, Zosma122g00560, Zosma1249g00040, Zosma124g00290, Zosma124g00300, Zosma128g00310, Zosma12g00170, Zosma12g00320,
Zosma12g00330, Zosma12g00920, Zosma132g00330, Zosma133g00660, Zosma136g00350, Zosma138g00230, Zosma139g00190, Zosma139g00200, Zosma139g00310, Zosma13g01160, Zosma140g00140, Zosma146g00670, Zosma146g00740, Zosma147g00190, Zosma149g00010, Zosma14g00600, Zosma14g00720, Zosma14g01160, Zosma14g01320, Zosma150g00010, Zosma151g00290, Zosma155g00440, Zosma159g00440, Zosma15g00990, Zosma161g00160,
Zosma161g00320, Zosma161g00700, Zosma161g00850, Zosma162g00400, Zosma165g00430, Zosma166g00440, Zosma16g00010, Zosma16g00270, Zosma16g01120, Zosma16g01310, Zosma170g00220, Zosma170g00420, Zosma171g00530, Zosma171g00540, Zosma172g00430, Zosma173g00080, Zosma175g00330, Zosma177g00090, Zosma178g00080, Zosma17g00740, Zosma17g01110, Zosma17g01120, Zosma180g00260, Zosma181g00150, Zosma183g00140,
Zosma183g00340, Zosma184g00190, Zosma189g00330, Zosma18g00370, Zosma18g00830, Zosma192g00330, Zosma193g00500, Zosma195g00180, Zosma195g00210, Zosma196g00370, Zosma196g00540, Zosma19g00360, Zosma19g00420, Zosma1g00680, Zosma1g03220, Zosma1g03740, Zosma200g00190, Zosma200g00200, Zosma201g00080, Zosma202g00330, Zosma203g00130, Zosma208g00330, Zosma209g00310, Zosma20g00500, Zosma20g00880,
Zosma20g01320, Zosma211g00110, Zosma213g00030, Zosma215g00400, Zosma219g00010, Zosma21g00840, Zosma21g01150, Zosma220g00040, Zosma222g00030, Zosma222g00040, Zosma222g00050, Zosma222g00290, Zosma223g00470, Zosma224g00390, Zosma231g00040, Zosma237g00330, Zosma23g00040, Zosma240g00020, Zosma241g00120, Zosma241g00130, Zosma246g00160, Zosma247g00030, Zosma248g00070, Zosma248g00280, Zosma24g00200,
Zosma24g00820, Zosma24g01250, Zosma256g00180, Zosma25g00870, Zosma25g01270, Zosma25g01300, Zosma2635g00010, Zosma265g00110, Zosma265g00120, Zosma267g00090, Zosma267g00190, Zosma267g00370, Zosma267g00390, Zosma268g00100, Zosma268g00170, Zosma26g01280, Zosma26g01400, Zosma273g00160, Zosma278g00060, Zosma279g00160, Zosma279g00180, Zosma27g00100, Zosma27g00420, Zosma27g00960, Zosma27g01290,
Zosma27g01300, Zosma27g01530, Zosma280g00110, Zosma281g00060, Zosma287g00060, Zosma28g00680, Zosma28g00970, Zosma290g00120, Zosma293g00060, Zosma295g00030, Zosma29g01490, Zosma2g02490, Zosma2g02670, Zosma2g02910, Zosma2g03130, Zosma302g00040, Zosma307g00170, Zosma314g00150, Zosma317g00020, Zosma31g00080, Zosma31g00540, Zosma31g00990, Zosma31g01000, Zosma31g01010, Zosma323g00070,
Zosma32g00010, Zosma32g00020, Zosma330g00180, Zosma331g00150, Zosma339g00150, Zosma33g00410, Zosma33g00910, Zosma33g01010, Zosma340g00100, Zosma342g00260, Zosma34g00680, Zosma34g01050, Zosma34g01110, Zosma351g00100, Zosma351g00110, Zosma362g00020, Zosma36g00560, Zosma37g00800, Zosma381g00160, Zosma387g00040, Zosma38g00250, Zosma391g00030, Zosma3g00190, Zosma3g00480, Zosma400g00090,
Zosma40g00420, Zosma40g00460, Zosma418g00100, Zosma41g00870, Zosma41g01340, Zosma43g00500, Zosma43g00630, Zosma43g00930, Zosma446g00050, Zosma446g00100, Zosma44g00080, Zosma44g00090, Zosma44g00250, Zosma44g00440, Zosma44g00560, Zosma44g01340, Zosma44g01520, Zosma450g00020, Zosma45g00440, Zosma477g00100, Zosma477g00170, Zosma47g00280, Zosma48g00370, Zosma49g00250, Zosma4g00290,
Zosma50g00820, Zosma52g00150, Zosma52g00440, Zosma52g00940, Zosma52g00970, Zosma548g00090, Zosma55g00150, Zosma55g00370, Zosma56g00500, Zosma56g01090, Zosma56g01580, Zosma57g00460, Zosma57g00470, Zosma57g00680, Zosma584g00050, Zosma58g00410, Zosma5g00800, Zosma5g00810, Zosma63g00060, Zosma63g00490, Zosma64g00490, Zosma65g00300, Zosma65g00310, Zosma65g00480, Zosma65g00710,
Zosma65g00720, Zosma66g00010, Zosma67g00090, Zosma67g00540, Zosma67g00550, Zosma69g00190, Zosma69g00620, Zosma69g00730, Zosma69g00800, Zosma69g00970, Zosma6g00080, Zosma6g02080, Zosma6g02090, Zosma6g02230, Zosma70g00030, Zosma70g00080, Zosma71g00080, Zosma71g00390, Zosma722g00060, Zosma72g00780, Zosma73g00030, Zosma74g00420, Zosma75g00100, Zosma75g00430, Zosma76g00240,
Zosma76g00330, Zosma77g00570, Zosma77g00710, Zosma77g00870, Zosma78g00130, Zosma78g00680, Zosma80g00100, Zosma80g00110, Zosma80g00180, Zosma80g00310, Zosma80g00490, Zosma86g00400, Zosma86g00480, Zosma873g00010, Zosma87g00330, Zosma87g00460, Zosma88g00270, Zosma88g00610, Zosma89g00690, Zosma89g00990, Zosma89g01240, Zosma8g00720, Zosma91g00370, Zosma91g00400, Zosma92g00220,
Zosma92g00230, Zosma93g00060, Zosma94g00050, Zosma94g00270, Zosma95g00550, Zosma96g00070, Zosma96g00770, Zosma97g00170, Zosma97g00180, Zosma97g00720, Zosma97g00770, Zosma99g00260, Zosma99g00350, Zosma9g00250, Zosma9g00520
